EMBL GEMs Plantibacter flavus 251: Cysteine Metabolism
Organism: Plantibacter flavus 251
13 reactions and 14 genes.
The model file names no subsystems; reactions are grouped by the subsystem or pathway that their identifiers have in BiGG, VMH, KEGG or MetaCyc, so a group may be only a fragment of its pathway.

1. Alanyl aminopeptidase (cys-gly) (AMPTASECG), EC 3.4.13.18
   Cys-Gly + H2O → L-Cysteine + Glycine  (cytosol)
   Genes: WP_079000595.1 or WP_079002303.1 or WP_079002458.1

2. Cysteine synthase  Thiosulfate (AHSERL4), EC 2.5.1.47, 2.5.1.49, 4.2.99.8
   O-Acetyl-L-serine + Reduced thioredoxin + Thiosulfate ⇌ Acetate + L-Cysteine + H+ + Sulfite + Oxidized thioredoxin  (cytosol)
   Genes: WP_079002760.1

3. Cysteine Desulfhydrase (CYSDS), EC 4.4.1.8
   L-Cysteine + H2O → Hydrogen sulfide + Ammonium + Pyruvate  (cytosol)
   Genes: WP_071258893.1

4. Cysteine synthase (CYSS), EC 2.5.1.65
   O-Acetyl-L-serine + Hydrogen sulfide → Acetate + L-Cysteine + H+  (cytosol)
   Genes: WP_071261122.1 or WP_079002760.1

5. Cysteine synthase (CYSS_2), EC 2.5.1.47, 2.5.1.65
   O-Acetyl-L-serine + Hydrogen sulfide → Acetate + L-Cysteine  (cytosol)
   Genes: WP_079002760.1

6. Sulfite reductase  NADPH2 (SULR), EC 1.8.1.2
   5 H+ + 3 NADPH + Sulfite → 3 H2O + Hydrogen sulfide + 3 NADP+  (cytosol)
   Genes: WP_079003292.1

7. Sulfate adenyltransferase (SADT2), EC 2.7.7.4
   ATP + GTP + H2O + Sulfate → Adenosine 5'-phosphosulfate + GDP + Phosphate + Diphosphate  (cytosol)
   Genes: WP_064296705.1

8. Adenylyl-sulfate kinase (ADSK), EC 2.7.1.25
   Adenosine 5'-phosphosulfate + ATP → ADP + H+ + 3'-Phosphoadenylyl sulfate  (cytosol)
   Genes: WP_079003159.1

9. Phosphoadenylyl-sulfate reductase (thioredoxin) (PAPSR), EC 1.8.4.8
   3'-Phosphoadenylyl sulfate + Reduced thioredoxin → 2 H+ + Adenosine 3',5'-bisphosphate + Sulfite + Oxidized thioredoxin  (cytosol)
   Genes: WP_056006082.1 or WP_071260873.1

10. 3',5'-bisphosphate nucleotidase (BPNT), EC 3.1.3.7
   H2O + Adenosine 3',5'-bisphosphate → AMP + Phosphate  (cytosol)

11. Serine O-acetyltransferase (SERAT), EC 2.3.1.30
   Acetyl-CoA + L-Serine ⇌ O-Acetyl-L-serine + CoA  (cytosol)
   Genes: WP_079002761.1 or WP_079002820.1

12. O-acetyl-L-serine sulfhydrylase (SLCYSS), EC 2.5.1.47
   O-Acetyl-L-serine + Thiosulfate → Acetate + S-Sulfo-L-cysteine  (cytosol)
   Genes: WP_064295298.1 or WP_079002760.1

13. S-sulfo-L-cysteine sulfite lyase (SCYSSL)
   2 Reduced glutathione + S-Sulfo-L-cysteine → L-Cysteine + Oxidized glutathione + H+ + Sulfite  (cytosol)

Genes: WP_079003159.1, WP_079002760.1, WP_079000595.1, WP_079002303.1, WP_079002458.1, WP_071258893.1, WP_071261122.1, WP_056006082.1, WP_071260873.1, WP_064296705.1, WP_079002761.1, WP_079002820.1, WP_064295298.1, WP_079003292.1